# Protein biosynthesis > translation elongation > eEF1 aminoacyl-tRNA binding factor activity

Organism: Capsicum annuum
Source: MapMan bin assignment (PLAZA 5.0)

Protein biosynthesis > translation elongation > eEF1 aminoacyl-tRNA binding factor activity > aminoacyl-tRNA binding factor (eEF1A) (4):
- CAN.G224.9
- CAN.G309.12
- CAN.G546.6
- CAN.G589.2

Protein biosynthesis > translation elongation > eEF1 aminoacyl-tRNA binding factor activity > eEF1B eEF1A-GDP-recycling complex (22):
- CAN.G100.84
- CAN.G1025.2
- CAN.G1085.5
- CAN.G1125.5
- CAN.G1133.3
- CAN.G1157.8
- CAN.G12.2
- CAN.G177.18
- CAN.G177.19
- CAN.G283.9
- CAN.G386.4
- CAN.G386.5
- CAN.G48.7
- CAN.G5.32
- CAN.G524.1
- CAN.G546.7
- CAN.G560.4
- CAN.G637.58
- CAN.G760.9
- CAN.G818.4
- CAN.G928.4
- CAN.G928.5

Identifier: 17.5.1
Parent bin: Protein biosynthesis > translation elongation
Child terms with annotated genes: Protein biosynthesis > translation elongation > eEF1 aminoacyl-tRNA binding factor activity > aminoacyl-tRNA binding factor (eEF1A) (4); Protein biosynthesis > translation elongation > eEF1 aminoacyl-tRNA binding factor activity > eEF1B eEF1A-GDP-recycling complex (22)
